Organism: Sus scrofa

Receptors in cell-cell communication lists:
ITGA3: listed by ConnectomeDB2025; inferred from the human pair; PMID 16413178, 2032285
ITGA6: listed by ConnectomeDB2025; inferred from the human pair; PMID 12123670, 16413178
ITGB1 (Integrin beta-1): listed by ConnectomeDB2025; inferred from the human pair; PMID 12123670, 16413178
ITGB4: listed by ConnectomeDB2025; inferred from the human pair; PMID 16413178

Ligand: LAMB3